Organism: Rattus norvegicus
Category: Protein Pathway / Protein/Peptide Hormone-Mediated; Kinase Signaling; Disease; Cellular Response
Propagated by homology from SMP0000322

## Summary
The vasopressin V2 receptor is found in the kidneys. It serves a role in maintaining corporal water homeostasis. Malfunction of this receptor can lead to Nephrogenic Diabetes Insipidus. Vasopressin (aka Antidiuretic hormone) activates both follicle-stimulating hormone receptor as well as the V2 receptor G protein complex. From this complex, Guanine nucleotide binding protein G(s) protein reacts with Adenylate Cyclase Type 2, Adeonsine Triphosphate, as well as GTP and magnesium to produce cAMP and Pyrophosphate. cAMP then activates PKA (protein kinase A) which leads to changes in the concentration of water in urine.

## Proteins
Guanine nucleotide-binding protein G(s) subunit alpha isoforms short (Gnas, Q9Z1R8); Guanine nucleotide-binding protein G(I)/G(S)/G(O) subunit gamma-7 (Gng7, Q45QK4); Guanine nucleotide-binding protein G(I)/G(S)/G(T) subunit beta-1 (Gnb1, Q9QWG8); Adenylate cyclase type 2 (Adcy2, P26769); Guanine nucleotide-binding protein G(I)/G(S)/G(O) subunit gamma-11 (Gng11, Q4V8M0); cAMP-dependent protein kinase catalytic subunit beta (Prkacb, P68182); Vasopressin V2 receptor (Avpr2, Q53ZC4); Follicle-stimulating hormone receptor (Fshr, Q64183)

## Metabolites
Adenosine triphosphate; Guanosine diphosphate; Guanosine triphosphate; Pyrophosphate; Vasopressin; cAMP

## Reactions
1. Transport: Vasopressin => Vasopressin; transporter: Follicle-stimulating hormone receptor (Fshr)
2. Vasopressin V2 receptor bound to G protein complex (Avpr2, Gnas, Gng7, Gnb1) + Guanosine triphosphate => Guanosine diphosphate + Vasopressin V2 receptor (Avpr2) + Guanine nucleotide-binding protein gamma-beta (Gng11, Gnb1) + Unknown; in Cell Membrane
3. Unknown => Adenylate cyclase bound to G(s) subunit alpha (Gnas, Adcy2); spontaneous; in Cell Membrane
4. Adenosine triphosphate => cAMP + Pyrophosphate; catalyst: Adenylate cyclase bound to G(s) subunit alpha (Gnas, Adcy2); EC 4.6.1.1; in Cell Membrane
5. cAMP => cAMP-dependent protein kinase catalytic subunit beta (Prkacb) + cAMP; catalyst: cAMP-dependent protein kinase catalytic subunit beta (Prkacb); EC 2.7.11.11; in Cytoplasm

## Regulation
Activation (+): Vasopressin activation of V2 receptor G protein complex; Vasopressin V2 receptor bound to G protein complex (Avpr2, Gnas, Gng7, Gnb1) [Cell Membrane]; Vasopressin [Extracellular Space]

## Linked pathways
Urine Concentration and Water Homeostasis via cAMP-dependent protein kinase catalytic subunit beta; Vasopressin activation of V2 receptor G protein complex

## References
PMID 1534150, PMID 7708485, PMID 7807587, PMID 3086867, PMID 2820999, PMID 8486667, PMID 9221795, PMID 15489334, PMID 22673903, PMID 1719547, PMID 7761832, PMID 21596131

Pathway: Vasopressin Regulation of Water Homeostasis (SMP0108221, PW109263)